One subsystem of AGORA2 Jonquetella anthropi DSM 22815, a genome-scale metabolic model of Jonquetella anthropi DSM 22815, version 2.01: 3 reactions and 5 genes.
Reactions are grouped by the subsystem they have in other AGORA2 strains.

1. phenylacetate-CoA ligase (hydroxyphenylacetate), EC 6.2.1.-
   4-hydroxyphenylacetate + ATP + CoA <=> AMP + 4-Hydroxyphenylacetyl-CoA + Diphosphate  (cytoplasm)

2. indolepyruvate ferredoxin oxidoreductase (hydroxyphenylpyvurate), EC 1.2.7.8
   3-(4-hydroxyphenyl)pyruvate + CoA + Oxidized ferredoxin + H+ <=> CO2 + Reduced ferredoxin + 4-Hydroxyphenylacetyl-CoA  (cytoplasm)

3. Tyrosine Transaminase, EC 2.6.1.1, 2.6.1.5, 2.6.1.57, 2.6.1.9
   2-Oxoglutarate + L-tyrosine <=> 3-(4-hydroxyphenyl)pyruvate + L-glutamate  (cytoplasm)
   Genes: JONANDRAFT_RS05495 or JONANDRAFT_RS02200 or JONANDRAFT_RS06895 or JONANDRAFT_RS05960 or JONANDRAFT_RS07810

Subsystem: Tyrosine metabolism